Ligand: GUCA2A
Organism: Sus scrofa
Protein name: Guanylin

Receptors in cell-cell communication lists:
GUCY2C (Guanylyl cyclase C): listed by ConnectomeDB2025; inferred from the human pair; PMID 10601865, 11889121, 1346555